Glutamine biosynthesis in Candidatus Niyogibacteria bacterium

Genome GCA_016432485.1 (Other_Bacteria); 1 of 6 orthologous groups present.

- GdhA, Glutamate dehydrogenase (COG0334; EC 1.4.1.2;EC 1.4.1.4): HYY55_00465 (QQG46308.1, 372 aa), HYY55_02165 (QQG46626.1, 429 aa), HYY55_02790 (QQG45885.1, 425 aa)
Not found in this genome: GlnA (COG0174), GltB1 (COG0067), GltB2 (COG0069), GltB3 (COG0070), GltD (COG0493)
